A KEGG organism pathway
Organism: Erwinia tasmaniensis (Prokaryotes > Bacteria > Enterobacteria > Erwinia)
Derived from the reference map by orthology, which does not show that the pathway is active here.

## Reaction sequence 1
1. Phosphoenolpyruvate + CO2 => Oxaloacetate. Orthophosphate + Oxaloacetate <=> H2O + Phosphoenolpyruvate + CO2 (R00345, EC 4.1.1.31). Catalysed by phosphoenolpyruvate carboxylase: ppc (ETA_01330).
2. Oxaloacetate => (S)-Malate. (S)-Malate + NAD+ <=> Oxaloacetate + NADH + H+ (R00342, EC 1.1.1.37). Catalysed by malate dehydrogenase: mdh (ETA_02980).

## Reaction sequence 2 (genes listed for only part of it)
1. CO2 + D-Ribulose 1,5-bisphosphate => 3-Phospho-D-glycerate. Reaction R00024. No gene is listed for this step.
2. 3-Phospho-D-glycerate => 3-Phospho-D-glyceroyl phosphate. ATP + 3-Phospho-D-glycerate <=> ADP + 3-Phospho-D-glyceroyl phosphate (R01512, EC 2.7.2.3). Catalysed by phosphoglycerate kinase: pgk (ETA_28140).
3. 3-Phospho-D-glyceroyl phosphate => D-Glyceraldehyde 3-phosphate. D-Glyceraldehyde 3-phosphate + Orthophosphate + NAD+ <=> 3-Phospho-D-glyceroyl phosphate + NADH + H+ (R01061, EC 1.2.1.12). Catalysed by glyceraldehyde 3-phosphate dehydrogenase (phosphorylating): gapA (ETA_15590).
4. D-Glyceraldehyde 3-phosphate <=> Glycerone phosphate (R01015, EC 5.3.1.1). Catalysed by triosephosphate isomerase (TIM): tpiA (ETA_01060).
5. D-Glyceraldehyde 3-phosphate + Glycerone phosphate => D-Fructose 1,6-bisphosphate. D-Fructose 1,6-bisphosphate <=> Glycerone phosphate + D-Glyceraldehyde 3-phosphate (R01068, EC 4.1.2.13). Catalysed by fructose-bisphosphate aldolase, class II: fba (ETA_28130).
6. D-Fructose 1,6-bisphosphate => D-Fructose 6-phosphate. D-Fructose 1,6-bisphosphate + H2O <=> D-Fructose 6-phosphate + Orthophosphate (R00762, EC 3.1.3.11). Catalysed by fructose-1,6-bisphosphatase II: glpX (ETA_01120); fructose-1,6-bisphosphatase I: fbp (ETA_29370).
7. D-Fructose 6-phosphate + D-Glyceraldehyde 3-phosphate <=> D-Erythrose 4-phosphate + D-Xylulose 5-phosphate (R01067, EC 2.2.1.1). Catalysed by transketolase: tktB (ETA_10830), tktA (ETA_28160).
8. D-Erythrose 4-phosphate + Glycerone phosphate => Sedoheptulose 1,7-bisphosphate. Sedoheptulose 1,7-bisphosphate <=> Glycerone phosphate + D-Erythrose 4-phosphate (R01829, EC 4.1.2.13). Catalysed by fructose-bisphosphate aldolase, class II: fba.
9. From the product of step 7: D-Erythrose 4-phosphate + D-Fructose 6-phosphate => Sedoheptulose 7-phosphate + D-Glyceraldehyde 3-phosphate. Sedoheptulose 7-phosphate + D-Glyceraldehyde 3-phosphate <=> D-Erythrose 4-phosphate + D-Fructose 6-phosphate (R08575, EC 2.2.1.2). Catalysed by transaldolase: talB (ETA_07020), talA (ETA_10840).
10. From the product of step 8: Sedoheptulose 1,7-bisphosphate => Sedoheptulose 7-phosphate. Reaction R01845. No gene is listed for this step.
11. Sedoheptulose 7-phosphate + D-Glyceraldehyde 3-phosphate <=> D-Ribose 5-phosphate + D-Xylulose 5-phosphate (R01641, EC 2.2.1.1). Catalysed by transketolase: tktB, tktA.
12. D-Ribose 5-phosphate <=> D-Ribulose 5-phosphate (R01056, EC 5.3.1.6). Catalysed by ribose 5-phosphate isomerase A: rpiA (ETA_28080).
13. From the product of step 11: D-Xylulose 5-phosphate => D-Ribulose 5-phosphate. D-Ribulose 5-phosphate <=> D-Xylulose 5-phosphate (R01529, EC 5.1.3.1). Catalysed by ribulose-phosphate 3-epimerase: rpe (ETA_32020).
14. D-Ribulose 5-phosphate => D-Ribulose 1,5-bisphosphate. ATP + D-Ribulose 5-phosphate <=> ADP + D-Ribulose 1,5-bisphosphate (R01523, EC 2.7.1.19). Catalysed by phosphoribulokinase: prkB (ETA_31880).

## Further reactions
- Oxaloacetate => Phosphoenolpyruvate. ATP + Oxaloacetate <=> ADP + Phosphoenolpyruvate + CO2 (R00341, EC 4.1.1.49). Catalysed by phosphoenolpyruvate carboxykinase (ATP): pckA (ETA_32170).

The pathway described above: Carbon fixation in photosynthetic organisms - Erwinia tasmaniensis
KEGG pathway eta00710
Class: Metabolism > Energy metabolism

## Modules complete in this genome
- CAM (Crassulacean acid metabolism), dark (M00168)
